Organism: Paraglaciecola psychrophila 170, genome GCF_000347635.1 (Gammaproteobacteria); 7 of 8 orthologous groups of one pathway present.

- PlsB, Glycerol-3-phosphate O-acyltransferase (COG2937; EC 2.3.1.15): C427_RS22840 (WP_007637016.1, 811 aa)
  sn-glycerol 3-phosphate + an acyl-CoA = a 1-acyl-sn-glycero-3-phosphate + CoA
- PlsC, 1-acyl-sn-glycerol-3-phosphate acyltransferase (COG0204; EC 2.3.1.51): C427_RS05470 (WP_007639519.1, 239 aa), C427_RS10115 (WP_007636413.1, 212 aa), C427_RS22135 (WP_081588973.1, 305 aa), C427_RS22140 (WP_081588972.1, 298 aa)
  a 1-acyl-sn-glycero-3-phosphate + an acyl-CoA = a 1,2-diacyl-sn-glycero-3-phosphate + CoA
- Cls, Phosphatidylserine/phosphatidylglycerophosphate/cardiolipin synthase (COG1502; EC 2.7.8.8): C427_RS11885 (WP_007635561.1, 484 aa)
  a CDP-1,2-diacyl-sn-glycerol + L-serine = a 1,2-diacyl-sn-glycero-3-phospho-L-serine + CMP + H(+)
- Psd, Phosphatidylserine decarboxylase (COG0688; EC 4.1.1.65): C427_RS18925 (WP_007637090.1, 286 aa), C427_RS20330 (WP_007642555.1, 292 aa)
  a 1,2-diacyl-sn-glycero-3-phospho-L-serine + H(+) = a 1,2-diacyl-sn-glycero-3-phosphoethanolamine + CO2
- PgsA, Phosphatidylglycerophosphate synthase (COG0558; EC 2.7.8.5): C427_RS23250 (WP_007642763.1, 204 aa)
  a CDP-1,2-diacyl-sn-glycerol + sn-glycerol 3-phosphate = a 1,2-diacyl-sn-glycero-3-phospho-(1'-sn-glycero-3'-phosphate) + CMP + H(+)
- PgpA, Phosphatidylglycerophosphatase A (COG1267; EC 3.1.3.27): C427_RS16325 (WP_007642235.1, 162 aa)
  a 1,2-diacyl-sn-glycero-3-phospho-(1'-sn-glycero-3'-phosphate) + H2O = a 1,2-diacyl-sn-glycero-3-phospho-(1'-sn-glycerol) + phosphate
- PgpB, Membrane-associated phospholipid phosphatase (COG0671; EC 3.1.3.27): C427_RS22210 (WP_007635944.1, 169 aa)
  a 1,2-diacyl-sn-glycero-3-phospho-(1'-sn-glycero-3'-phosphate) + H2O = a 1,2-diacyl-sn-glycero-3-phospho-(1'-sn-glycerol) + phosphate
Not found in this genome: CdsA (COG0575)

Pathway or system: Phospholipid biosynthesis.
